FAD biosynthesis in Saccharopolyspora gloriosae

Class: Cofactor biosynthesis. Proteins placed by automatic annotation (unreviewed entries).

Sub-pathway: FAD from FMN
Step 1 of 1: FAD synthase (EC 2.7.7.2); riboflavin kinase (EC 2.7.1.26). Genes: BJ969_004359 (A0A840NJN3)
  FMN + ATP + H(+) = FAD + diphosphate [RHEA:17237]
  riboflavin + ATP = FMN + ADP + H(+) [RHEA:14357]
